Peptidoglycan recycling in Pseudomonas caspiana

Class: Cell wall biogenesis. Proteins placed by automatic annotation (unreviewed entries).

Member: anhydro-N-acetylmuramic acid kinase (EC 2.7.1.170). Genes: anmK (AUC60_14770, A0A1Y3P8Y2)
  1,6-anhydro-N-acetyl-beta-muramate + ATP + H2O = N-acetyl-D-muramate 6-phosphate + ADP + H(+) [RHEA:24952]
Member: UDP-N-acetylmuramate L-alanyl-gamma-D-glutamyl-meso-2,6-diaminoheptanedioate ligase (EC 6.3.2.45). Genes: mpl (AUC60_12690, A0A1Y3P120)
  UDP-N-acetyl-alpha-D-muramate + L-alanyl-gamma-D-glutamyl-meso-2,6-diaminopimelate + ATP = UDP-N-acetyl-alpha-D-muramoyl-L-alanyl-gamma-D-glutamyl-meso-2,6-diaminopimelate + ADP + phosphate + H(+) [RHEA:29563]
Other members. Genes: nagZ (AUC60_05510, A0A1Y3P4X5)
